Organism: Methanobrevibacter olleyae. Proteins placed by automatic annotation (unreviewed entries).

Member: cysteine desulfurase (EC 2.8.1.7). Genes: iscS (YLM1_1054, A0A126QZY7)
  (sulfur carrier)-H + L-cysteine = (sulfur carrier)-SH + L-alanine [RHEA:43892]

Pathway: iron-sulfur cluster biosynthesis (cofactor biosynthesis) in Methanobrevibacter olleyae.
